IMP biosynthesis via de novo pathway in Granulicella mallensis MP5ACTX8

Class: Purine metabolism. Proteins placed by automatic annotation (unreviewed entries).

Sub-pathway: IMP from 5-formamido-1-(5-phospho-D-ribosyl)imidazole-4-carboxamide
Step 1 of 1: IMP cyclohydrolase (EC 3.5.4.10); phosphoribosylaminoimidazolecarboxamide formyltransferase (EC 2.1.2.3). Genes: purH (AciX8_2155, G8NUN2)
  IMP + H2O = 5-formamido-1-(5-phospho-D-ribosyl)imidazole-4-carboxamide [RHEA:18445]
  (6R)-10-formyltetrahydrofolate + 5-amino-1-(5-phospho-beta-D-ribosyl)imidazole-4-carboxamide = 5-formamido-1-(5-phospho-D-ribosyl)imidazole-4-carboxamide + (6S)-5,6,7,8-tetrahydrofolate [RHEA:22192]

Sub-pathway: N(1)-(5-phospho-D-ribosyl)glycinamide from 5-phospho-alpha-D-ribose 1-diphosphate
Step 1 of 2: amidophosphoribosyltransferase (EC 2.4.2.14). Genes: purF (AciX8_3642, G8NYG4)
  5-phospho-beta-D-ribosylamine + L-glutamate + diphosphate = 5-phospho-alpha-D-ribose 1-diphosphate + L-glutamine + H2O [RHEA:14905]
Step 2 of 2: phosphoribosylamine--glycine ligase (EC 6.3.4.13). Genes: purD (AciX8_3638, G8NYG0)
  5-phospho-beta-D-ribosylamine + glycine + ATP = N(1)-(5-phospho-beta-D-ribosyl)glycinamide + ADP + phosphate + H(+) [RHEA:17453]

Sub-pathway: N(2)-formyl-N(1)-(5-phospho-D-ribosyl)glycinamide from N(1)-(5-phospho-D-ribosyl)glycinamide (10-formyl THF route)
Step 1 of 1: phosphoribosylglycinamide formyltransferase 1 (EC 2.1.2.2). Genes: purN (AciX8_3637, G8NYF9)
  N(1)-(5-phospho-beta-D-ribosyl)glycinamide + (6R)-10-formyltetrahydrofolate = N(2)-formyl-N(1)-(5-phospho-beta-D-ribosyl)glycinamide + (6S)-5,6,7,8-tetrahydrofolate + H(+) [RHEA:15053]

Sub-pathway: 5-amino-1-(5-phospho-D-ribosyl)imidazole from N(2)-formyl-N(1)-(5-phospho-D-ribosyl)glycinamide
Step 1 of 2: phosphoribosylformylglycinamidine synthase (EC 6.3.5.3). Genes: purL (AciX8_3641, G8NYG3)
  N(2)-formyl-N(1)-(5-phospho-beta-D-ribosyl)glycinamide + L-glutamine + ATP + H2O = 2-formamido-N(1)-(5-O-phospho-beta-D-ribosyl)acetamidine + L-glutamate + ADP + phosphate + H(+) [RHEA:17129]
Step 2 of 2: phosphoribosylformylglycinamidine cyclo-ligase (EC 6.3.3.1). Genes: purM (AciX8_4398, G8NU36), purM (AciX8_3640, G8NYG2)
  2-formamido-N(1)-(5-O-phospho-beta-D-ribosyl)acetamidine + ATP = 5-amino-1-(5-phospho-beta-D-ribosyl)imidazole + ADP + phosphate + H(+) [RHEA:23032]

Sub-pathway: 5-amino-1-(5-phospho-D-ribosyl)imidazole-4-carboxylate from 5-amino-1-(5-phospho-D-ribosyl)imidazole (N5-CAIR route)
Step 1 of 2: 5-(carboxyamino)imidazole ribonucleotide synthase (EC 6.3.4.18). Genes: purK (AciX8_3635, G8NYF7)
  5-amino-1-(5-phospho-beta-D-ribosyl)imidazole + hydrogencarbonate + ATP = 5-carboxyamino-1-(5-phospho-D-ribosyl)imidazole + ADP + phosphate + 2 H(+) [RHEA:19317]
Step 2 of 2: 5-(carboxyamino)imidazole ribonucleotide mutase (EC 5.4.99.18). Genes: purE (AciX8_3636, G8NYF8)
  5-carboxyamino-1-(5-phospho-D-ribosyl)imidazole + H(+) = 5-amino-1-(5-phospho-D-ribosyl)imidazole-4-carboxylate [RHEA:13193]

Sub-pathway: 5-amino-1-(5-phospho-D-ribosyl)imidazole-4-carboxamide from 5-amino-1-(5-phospho-D-ribosyl)imidazole-4-carboxylate
Step 1 of 2: phosphoribosylaminoimidazolesuccinocarboxamide synthase (EC 6.3.2.6). Genes: purC (AciX8_3639, G8NYG1)
  5-amino-1-(5-phospho-D-ribosyl)imidazole-4-carboxylate + L-aspartate + ATP = (2S)-2-[5-amino-1-(5-phospho-beta-D-ribosyl)imidazole-4-carboxamido]succinate + ADP + phosphate + 2 H(+) [RHEA:22628]
Step 2 of 2: adenylosuccinate lyase (EC 4.3.2.2). Genes: AciX8_1259 (G8NY14)
  (2S)-2-[5-amino-1-(5-phospho-beta-D-ribosyl)imidazole-4-carboxamido]succinate = 5-amino-1-(5-phospho-beta-D-ribosyl)imidazole-4-carboxamide + fumarate [RHEA:23920]
  N(6)-(1,2-dicarboxyethyl)-AMP = fumarate + AMP [RHEA:16853]

Sub-pathway: formate from 10-formyl-5,6,7,8-tetrahydrofolate
Step 1 of 1: formyltetrahydrofolate deformylase (EC 3.5.1.10). Genes: purU (AciX8_1036, G8NV94)
  (6R)-10-formyltetrahydrofolate + H2O = (6S)-5,6,7,8-tetrahydrofolate + formate + H(+) [RHEA:19833]
